One subsystem of EMBL GEMs Paenibacillus macerans 8244, a genome-scale metabolic model of Paenibacillus macerans 8244: 6 reactions and 8 genes.
The model file names no subsystems; reactions are grouped by the subsystem or pathway that their identifiers have in BiGG, VMH, KEGG or MetaCyc, so a group may be only a fragment of its pathway.

- L-Glutamine + H2O -> L-Glutamate + Ammonium in the periplasm. Glutaminase (EC 6.3.5.5), encoded by DYE26_RS02865 or DYE26_RS18410.
- ATP + L-Glutamate + Ammonium -> ADP + L-Glutamine + H+ + Phosphate in the cytosol. Glutamine synthetase (EC 6.3.1.2), encoded by glnA or glnA.
- L-Glutamine + H2O -> L-Glutamate + Ammonium in the cytosol. Glutaminase (EC 6.3.5.5), encoded by glsA or DYE26_RS18410.
- L-Glutamate + H2O + NAD+ -> 2-Oxoglutarate + H+ + NADH + Ammonium in the cytosol. Glutamate dehydrogenase  NAD (EC 1.4.1.4), encoded by DYE26_RS25190.
- L-Glutamate + H2O + NADP+ <-> 2-Oxoglutarate + H+ + NADPH + Ammonium in the cytosol. Glutamate dehydrogenase (NADP) (EC 1.4.1.4), encoded by gdhA.
- 2-Oxoglutarate + L-Glutamine + H+ + NADPH -> 2 L-Glutamate + NADP+ in the cytosol. Glutamate synthase (NADPH) (EC 1.4.1.13), encoded by DYE26_RS06635 and gltB.

Genes: glnA, DYE26_RS25190, gdhA, glsA, DYE26_RS18410, DYE26_RS02865, DYE26_RS06635, gltB

Subsystem: Glutamate metabolism